EMBL GEMs Corynebacterium appendicis CIP 107643 DSM 44531: Glycine and Serine Metabolism
Organism: Corynebacterium appendicis CIP 107643 DSM 44531
10 reactions and 12 genes.
The model file names no subsystems; reactions are grouped by the subsystem or pathway that their identifiers have in BiGG, VMH, KEGG or MetaCyc, so a group may be only a fragment of its pathway.

1. D-serine dehydrogenase (DSERDHr)
   Nicotinamide adenine dinucleotide phosphate + D-Serine <=> 2-Aminomalonate semialdehyde + H+ + Nicotinamide adenine dinucleotide phosphate - reduced  (cytosol)
   Genes: WP_076598202.1

2. L-serine dehydrogenase (LSERDHr), EC 1.1.1.276
   Nicotinamide adenine dinucleotide phosphate + L-Serine <=> 2-Aminomalonate semialdehyde + H+ + Nicotinamide adenine dinucleotide phosphate - reduced  (cytosol)
   Genes: WP_076598202.1 or WP_076599956.1

3. Glycerate kinase (GLYCK2), EC 2.7.1.31
   ATP + (R)-Glycerate => D-Glycerate 2-phosphate + ADP + H+  (cytosol)
   Genes: WP_084560516.1

4. Phosphoglycerate dehydrogenase (PGCD), EC 1.1.1.95
   3-Phospho-D-glycerate + Nicotinamide adenine dinucleotide => 3-Phosphohydroxypyruvate + H+ + Nicotinamide adenine dinucleotide - reduced  (cytosol)
   Genes: WP_076598432.1

5. Phosphoserine transaminase (PSERT), EC 2.6.1.52
   3-Phosphohydroxypyruvate + L-Glutamate => 2-Oxoglutarate + O-Phospho-L-serine  (cytosol)
   Genes: WP_076599751.1

6. Phosphoserine phosphatase (L-serine) (PSP_L), EC 3.1.3.3
   H2O + O-Phospho-L-serine => Phosphate + L-Serine  (cytosol)
   Genes: WP_076598082.1 or WP_076598580.1 or WP_076599891.1

7. Glycine hydroxymethyltransferase, reversible (GHMT2r), EC 2.1.2.1
   L-Serine + 5,6,7,8-Tetrahydrofolate <=> Glycine + H2O + 5,10-Methylenetetrahydrofolate  (cytosol)
   Genes: WP_076599705.1

8. Glycine C-acetyltransferase (GLYAT), EC 2.3.1.37
   Acetyl-CoA + Glycine <=> L-2-Amino-3-oxobutanoate + Coenzyme A  (cytosol)
   Genes: WP_076598481.1

9. L-serine deaminase (SERD_L), EC 4.3.1.19
   L-Serine => Ammonium + Pyruvate  (cytosol)
   Genes: WP_076599378.1

10. D-serine deaminase (SERD_D), EC 4.3.1.18
   D-Serine => Ammonium + Pyruvate  (cytosol)
   Genes: WP_076599352.1 or WP_076599378.1